EMBL GEMs Flavobacterium terrigena DSM 17934: Arginine and proline metabolism
Organism: Flavobacterium terrigena DSM 17934
19 reactions and 16 genes.
The model file names no subsystems; reactions are grouped by the subsystem or pathway that their identifiers have in BiGG, VMH, KEGG or MetaCyc, so a group may be only a fragment of its pathway.

reaction | equation | compartment | EC | gene rule | PMID
Acetylornithine deacetylase | N2-Acetyl-L-ornithine + H2O -> Acetate + Ornithine | cytosol | 3.5.1.16 | WP_091311763.1 | -
Ornithine carbamoyltransferase | Carbamoyl phosphate + Ornithine <-> L-Citrulline + H+ + Phosphate | cytosol | 2.1.3.3 | WP_091311188.1 | -
Argininosuccinate synthase | L-Aspartate + ATP + L-Citrulline -> AMP + N(omega)-(L-Arginino)succinate + H+ + Diphosphate | cytosol | 6.3.4.5 | WP_091311178.1 | -
Argininosuccinate lyase | N(omega)-(L-Arginino)succinate <-> L-Arginine + Fumarate | cytosol | 4.3.2.1 | WP_091311195.1 | -
Arginine decarboxylase | L-Arginine + H+ -> Agmatine + CO2 | cytosol | 4.1.1.19 | - | -
Agmatinase | Agmatine + H2O -> Putrescine + Urea | cytosol | 3.5.3.11 | WP_091314227.1 | -
Putrescine Transaminase | 2-Oxoglutarate + Putrescine -> 4-Aminobutanal + L-Glutamate | cytosol | 2.6.1.82 | WP_091307741.1 | -
N-acetylglutamate synthase | Acetyl-CoA + L-Glutamate -> N-Acetyl-L-glutamate + CoA + H+ | cytosol | 2.3.1.1 | - | -
Acetylglutamate kinase | N-Acetyl-L-glutamate + ATP -> N-Acetyl-L-glutamyl 5-phosphate + ADP | cytosol | 2.7.2.8 | WP_091311191.1 | -
N-acetyl-g-glutamyl-phosphate reductase | N-Acetyl-L-glutamate 5-semialdehyde + NADP+ + Phosphate <-> N-Acetyl-L-glutamyl 5-phosphate + H+ + NADPH | cytosol | 1.2.1.38 | WP_091311181.1 | -
Acetylornithine transaminase | N2-Acetyl-L-ornithine + 2-Oxoglutarate <-> N-Acetyl-L-glutamate 5-semialdehyde + L-Glutamate | cytosol | 2.6.1.11 | WP_091307741.1 or WP_091311184.1 | -
N-acetylornithine deacetylase | N-Acetyl-L-glutamate 5-semialdehyde + H2O -> Acetate + L-Glutamate 5-semialdehyde | cytosol | - | WP_091311763.1 | -
L-glutamate 5-semialdehyde dehydratase (spontaneous) | L-Glutamate 5-semialdehyde -> 1-Pyrroline-5-carboxylate + H+ + H2O | cytosol | - | none (spontaneous) | -
1-pyrroline-5-carboxylate dehydrogenase | 1-Pyrroline-5-carboxylate + 2 H2O + NAD+ -> L-Glutamate + H+ + NADH | cytosol | 1.5.1.12 | WP_091313815.1 or WP_091314706.1 | -
Pyrroline-5-carboxylate reductase | 1-Pyrroline-5-carboxylate + 2 H+ + NADPH -> NADP+ + L-Proline | cytosol | 1.5.1.2 | WP_091312300.1 | -
Proline dehydrogenase | FAD + L-Proline -> 1-Pyrroline-5-carboxylate + FADH2 + H+ | cytosol | 1.5.99.8 | WP_091313815.1 | -
Ornithine transaminase | 2-Oxoglutarate + Ornithine -> L-Glutamate + L-Glutamate 5-semialdehyde | cytosol | 2.6.1.13 | WP_091307741.1 | -
Aminopeptidase (pro-gly) | H2O + L-Prolinylglycine -> Glycine + L-Proline | cytosol | - | WP_091307568.1 or WP_091314623.1 | -
Carbamoyl-phosphate synthase (glutamine-hydrolysing) | 2 ATP + L-Glutamine + H2O + Bicarbonate -> 2 ADP + Carbamoyl phosphate + L-Glutamate + 2 H+ + Phosphate | cytosol | 6.3.5.5 | WP_091314268.1 or WP_091315353.1 or (WP_091314268.1 and WP_091315353.1) | -

Genes: WP_091311191.1, WP_091311763.1, WP_091307741.1, WP_091311184.1, WP_091314227.1, WP_091311181.1, WP_091307568.1, WP_091314623.1, WP_091311195.1, WP_091311178.1, WP_091314268.1, WP_091315353.1, WP_091311188.1, WP_091313815.1, WP_091314706.1, WP_091312300.1